Organism: Kutzneria viridogrisea DSM 43870. Proteins placed by automatic annotation (unreviewed entries).

Sub-pathway: succinyl-CoA from propanoyl-CoA
Step 3 of 3: methylmalonyl-CoA mutase (EC 5.4.99.2). Genes: KALB_2859 (W5W5R3)
  (R)-methylmalonyl-CoA = succinyl-CoA [RHEA:22888]

Pathway: propanoyl-CoA degradation (metabolic intermediate metabolism) in Kutzneria viridogrisea DSM 43870.
